Pentose phosphate pathway in Alteromonas macleodii (strain DSM 17117 / Deep ecotype)
Subsystem of Path2Models BMID000000141289, a genome-scale metabolic model of Alteromonas macleodii (strain DSM 17117 / Deep ecotype). It holds 21 reactions and 21 genes.
The model assigns no subsystems; reactions are grouped by the KEGG pathway of their KEGG reaction, so a group may be only a fragment of its pathway. Arrows are two-way because the pipeline did not curate directions.

reaction | equation | compartment | EC | gene rule | PMID
D-fructose-1,6-bisphosphate D-glyceraldehyde-3-phosphate-lyase (glycerone-phosphate-forming) | D-fructofuranose 1,6-bisphosphate(4-) <=> D-glyceraldehyde 3-phosphate + glycerone phosphate | intracellular | 4.1.2.13 | MADE_1004360 | -
2-dehydro-3-deoxy-D-gluconate-6-phosphate D-glyceraldehyde-3-phosphate-lyase | pyruvate + D-glyceraldehyde 3-phosphate <=> 2-dehydro-3-deoxy-6-phosphonato-D-gluconate(3-) | intracellular | 4.1.2.-, 4.1.2.14 | MADE_1011685 or MADE_1016460 | -
ATP:2-dehydro-3-deoxy-D-gluconate 6-phosphotransferase | H(+) + 2-dehydro-3-deoxy-6-phosphonato-D-gluconate(3-) + ADP <=> ATP + 2-dehydro-3-deoxy-D-gluconate | intracellular | 2.7.1.45 | MADE_1016465 or MADE_1016570 | -
6-Phospho-D-gluconate hydro-lyase(2-dehydro-3-deoxy-6-phospho-D-gluconate-forming) | H2O + 2-dehydro-3-deoxy-6-phosphonato-D-gluconate(3-) <=> 6-phosphonatooxy-D-gluconate | intracellular | 4.2.1.12 | MADE_1011695 | -
6-phospho-D-gluconate:NADP+ 2-oxidoreductase (decarboxylating) | CO(2) + D-ribulose 5-phosphate(2-) + NADPH <=> 6-phosphonatooxy-D-gluconate + NADP(+) | intracellular | 1.1.1.-, 1.1.1.44 | MADE_1011655 | -
6-Phospho-D-glucono-1,5-lactone lactonohydrolase | H2O + 6-O-phosphono-D-glucono-1,5-lactone <=> H(+) + 6-phosphonatooxy-D-gluconate | intracellular | 3.1.1.31 | MADE_1011700 | -
D-glucose-6-phosphate:NADP+ 1-oxidoreductase | H(+) + 6-O-phosphono-D-glucono-1,5-lactone + NADPH <=> NADP(+) + beta-D-glucose 6-phosphate(2-) | intracellular | 1.1.1.49 | MADE_1011705 | -
alpha-D-Glucose 6-phosphate ketol-isomerase | alpha-D-glucose 6-phosphate(2-) <=> beta-D-glucose 6-phosphate(2-) | intracellular | 5.1.3.15, 5.3.1.9 | MADE_1015455 or MADE_1011680 | -
Sedoheptulose-7-phosphate:D-glyceraldehyde-3-phosphate glycolaldehyde transferase | sedoheptulose 7-phosphate(2-) + D-glyceraldehyde 3-phosphate <=> D-xylulose 5-phosphate(2-) + D-ribose 5-phosphate | intracellular | 2.2.1.1 | MADE_1004345 | -
ATP:D-ribose-5-phosphate diphosphotransferase | H(+) + AMP + 5-phosphoribosyl diphosphate <=> ATP + D-ribose 5-phosphate | intracellular | 2.7.6.1 | MADE_1007590 or MADE_1007625 | -
ATP:D-ribose 5-phosphotransferase | H(+) + ADP + D-ribose 5-phosphate <=> ATP + beta-D-ribose | intracellular | 2.7.1.15 | MADE_1014890 | -
D-ribose-5-phosphate aldose-ketose-isomerase | D-ribulose 5-phosphate(2-) <=> D-ribose 5-phosphate | intracellular | 5.3.1.20, 5.3.1.6 | MADE_1014910 | -
D-Ribose 1,5-phosphomutase | alpha-D-ribose 1-phosphate(2-) <=> D-ribose 5-phosphate | intracellular | 5.4.2.2, 5.4.2.7 | MADE_1007745 | -
D-Ribulose-5-phosphate 3-epimerase | D-xylulose 5-phosphate(2-) <=> D-ribulose 5-phosphate(2-) | intracellular | 5.1.3.1 | MADE_1002530 | -
D-Fructose 6-phosphate:D-glyceraldehyde-3-phosphate glycolaldehyde transferase | D-xylulose 5-phosphate(2-) + D-erythrose 4-phosphate(2-) <=> D-glyceraldehyde 3-phosphate + beta-D-fructofuranose 6-phosphate(2-) | intracellular | 2.2.1.1 | MADE_1004345 | -
sedoheptulose-7-phosphate:D-glyceraldehyde-3-phosphate glyceronetransferase | D-erythrose 4-phosphate(2-) + beta-D-fructofuranose 6-phosphate(2-) <=> sedoheptulose 7-phosphate(2-) + D-glyceraldehyde 3-phosphate | intracellular | 2.2.1.2 | MADE_1015450 | -
ATP:D-fructose-6-phosphate 1-phosphotransferase | H(+) + D-fructofuranose 1,6-bisphosphate(4-) + ADP <=> ATP + beta-D-fructofuranose 6-phosphate(2-) | intracellular | 2.7.1.11 | MADE_1009720 or MADE_1001055 | -
D-Fructose-1,6-bisphosphate 1-phosphohydrolase | H2O + D-fructofuranose 1,6-bisphosphate(4-) <=> beta-D-fructofuranose 6-phosphate(2-) + phosphate | intracellular | 3.1.3.11 | MADE_1001055 or MADE_1009720 | -
alpha-D-Glucose 6-phosphate ketol-isomerase | beta-D-fructofuranose 6-phosphate(2-) <=> alpha-D-glucose 6-phosphate(2-) | intracellular | 5.3.1.9 | MADE_1015455 | -
ADP:D-fructose-6-phosphate 1-phosphotransferase | H(+) + AMP + D-fructofuranose 1,6-bisphosphate(4-) <=> ADP + beta-D-fructofuranose 6-phosphate(2-) | intracellular | 2.7.1.146 | MADE_1001055 or MADE_1009720 | -
R02750 | H(+) + 2-deoxy-D-ribofuranose 5-phosphate(2-) + ADP <=> ATP + Deoxyribose | intracellular | 2.7.1.15 | MADE_1014890 | -